# Amino acid metabolism > biosynthesis > aspartate family > aspartate-derived amino acids > methionine > transsulfuration pathway > cystathionine beta-lyase

Organism: Zoysia japonica ssp. nagirizaki
Source: MapMan bin assignment (PLAZA 5.0)

Genes assigned to this bin (1):
- Zjn_sc00004.1.g02350.1.sm.mkhc

Identifier: 4.1.2.2.6.1.2
Parent bin: Amino acid metabolism > biosynthesis > aspartate family > aspartate-derived amino acids > methionine > transsulfuration pathway
